MapMan bin: Phytohormone action > auxin > transport > polar auxin transport
Species: Lupinus albus
Database: MapMan bin assignment (PLAZA 5.0)
Identifier: 11.2.4.1
Parent bin: Phytohormone action > auxin > transport
Child terms with annotated genes: Phytohormone action > auxin > transport > polar auxin transport > auxin transporter (PIN) (15); Phytohormone action > auxin > transport > polar auxin transport > regulatory kinase (PINOID) (3); Phytohormone action > auxin > transport > polar auxin transport > regulatory protein (BIG) (2)

Phytohormone action > auxin > transport > polar auxin transport > auxin transporter (PIN) (15):
Lalb_Chr16g0386981, Lalb_Chr14g0370591, Lalb_Chr21g0318971, Lalb_Chr13g0299831, Lalb_Chr14g0365691, Lalb_Chr22g0357581, Lalb_Chr20g0108321, Lalb_Chr05g0219481, Lalb_Chr12g0199691, Lalb_Chr20g0108331, Lalb_Chr25g0284131, Lalb_Chr16g0384961, Lalb_Chr19g0126691, Lalb_Chr25g0284121, Lalb_Chr24g0398181

Phytohormone action > auxin > transport > polar auxin transport > regulatory kinase (PINOID) (3):
Lalb_Chr18g0055241, Lalb_Chr15g0086711, Lalb_Chr12g0197791

Phytohormone action > auxin > transport > polar auxin transport > regulatory protein (BIG) (2):
Lalb_Chr06g0174881, Lalb_Chr21g0318281
